tRNA modification in Paracrocinitomix mangrovi GM2-3-6-6

Genome GCF_019740355.2 (Bacteroidota); 34 of 67 orthologous groups present.

- DusA, tRNA-dihydrouridine synthase (COG0042; EC 1.3.1.91): K6119_RS14365 (WP_255714212.1, 330 aa)
  (1) 5,6-dihydrouridine(20) in tRNA + NADP(+) = uridine(20) in tRNA + NADPH + H(+). (2) 5,6-dihydrouridine(20) in tRNA + NAD(+) = uridine(20) in tRNA + NADH + H(+)
- MiaA, tRNA A37 N6-isopentenylltransferase MiaA (COG0324; EC 2.5.1.75): K6119_RS01590 (WP_221834220.1, 307 aa), K6119_RS02680 (WP_221833898.1, 310 aa)
  adenosine(37) in tRNA + dimethylallyl diphosphate = N(6)-dimethylallyladenosine(37) in tRNA + diphosphate
- MiaB, tRNA A37 methylthiotransferase MiaB (COG0621; EC 2.8.4.3): K6119_RS01580 (WP_221834229.1, 436 aa), K6119_RS07160 (WP_221837394.1, 475 aa), K6119_RS18460 (WP_221834803.1, 438 aa)
  N(6)-dimethylallyladenosine(37) in tRNA + (sulfur carrier)-SH + AH2 + 2 S-adenosyl-L-methionine = 2-methylsulfanyl-N(6)-dimethylallyladenosine(37) in tRNA + (sulfur carrier)-H + 5'-deoxyadenosine + L-methionine + A + S-adenosyl-L-homocysteine + 2 H(+)
- MiaE, tRNA isopentenyl-2-thiomethyl-A37 hydroxylase MiaE (COG4445): K6119_RS12320 (WP_221832117.1, 193 aa)
- TsaB, tRNA A37 threonylcarbamoyladenosine modification protein TsaB (COG1214): K6119_RS08405 (WP_221838160.1, 223 aa)
- TsaC, tRNA A37 threonylcarbamoyladenosine synthetase subunit TsaC/SUA5/YrdC (COG0009; EC 2.7.7.87): K6119_RS02945 (WP_221833820.1, 204 aa), K6119_RS06180 (WP_237828113.1, 191 aa)
  L-threonine + hydrogencarbonate + ATP = L-threonylcarbamoyladenylate + diphosphate + H2O
- TsaD, tRNA A37 threonylcarbamoyltransferase TsaD (COG0533; EC 2.3.1.234): K6119_RS03755 (WP_221835494.1, 340 aa)
  L-threonylcarbamoyladenylate + adenosine(37) in tRNA = N(6)-L-threonylcarbamoyladenosine(37) in tRNA + AMP + H(+)
- TsaE, tRNA A37 threonylcarbamoyladenosine biosynthesis protein TsaE (COG0802): K6119_RS17645 (WP_221834995.1, 140 aa)
- TrmB, tRNA G46 N7-methylase TrmB (COG0220; EC 2.1.1.33): K6119_RS08510 (WP_221838230.1, 226 aa)
  guanosine(46) in tRNA + S-adenosyl-L-methionine = N(7)-methylguanosine(46) in tRNA + S-adenosyl-L-homocysteine
- TrmD, tRNA G37 N-methylase TrmD (COG0336; EC 2.1.1.228): K6119_RS01320 (WP_221834332.1, 226 aa)
  guanosine(37) in tRNA + S-adenosyl-L-methionine = N(1)-methylguanosine(37) in tRNA + S-adenosyl-L-homocysteine + H(+)
- MnmA, tRNA U34 2-thiouridine synthase MnmA/TrmU, contains the PP-loop ATPase domain (COG0482; EC 2.8.1.13): K6119_RS02435 (WP_221833952.1, 391 aa)
  S-sulfanyl-L-cysteinyl-[protein] + uridine(34) in tRNA + AH2 + ATP = 2-thiouridine(34) in tRNA + L-cysteinyl-[protein] + A + AMP + diphosphate + H(+)
- MnmC, tRNA U34 5-methylaminomethyl-2-thiouridine-forming methyltransferase MnmC (COG4121; EC 2.1.1.61): K6119_RS19410 (WP_221834616.1, 223 aa)
  5-aminomethyl-2-thiouridine(34) in tRNA + S-adenosyl-L-methionine = 5-methylaminomethyl-2-thiouridine(34) in tRNA + S-adenosyl-L-homocysteine + H(+)
- MnmE, tRNA U34 5-carboxymethylaminomethyl modifying GTPase MnmE/TrmE (COG0486): K6119_RS01685 (WP_221834201.1, 457 aa)
- MnmG, tRNA U34 5-carboxymethylaminomethyl modifying enzyme MnmG/GidA (COG0445): K6119_RS12465 (WP_221832172.1, 625 aa)
- PcnB, tRNA nucleotidyltransferase/poly(A) polymerase (COG0617; EC 2.7.7.72): K6119_RS06185 (WP_221836752.1, 473 aa)
  a tRNA precursor + 2 CTP + ATP = a tRNA with a 3' CCA end + 3 diphosphate
- QueA, S-adenosylmethionine:tRNA-ribosyltransferase-isomerase (queuine synthetase) (COG0809; EC 2.4.99.17): K6119_RS08450 (WP_221838196.1, 351 aa)
  7-aminomethyl-7-carbaguanosine(34) in tRNA + S-adenosyl-L-methionine = epoxyqueuosine(34) in tRNA + adenine + L-methionine + 2 H(+)
- QueD, 6-pyruvoyl-tetrahydropterin synthase (COG0720; EC 4.1.2.50): K6119_RS13480 (WP_221832513.1, 136 aa), K6119_RS17285 (WP_221835214.1, 147 aa)
  7,8-dihydroneopterin 3'-triphosphate + H2O = 6-carboxy-5,6,7,8-tetrahydropterin + triphosphate + acetaldehyde + 2 H(+)
- QueE, 7-carboxy-7-deazaguanine synthase NrdG/QueE (COG0602; EC:4.3.99.3): K6119_RS17150 (WP_221833650.1, 199 aa)
  6-carboxy-5,6,7,8-tetrahydropterin + H(+) = 7-carboxy-7-carbaguanine + NH4(+)
- QueFC, NADPH-dependent 7-cyano-7-deazaguanine reductase QueF, C-terminal domain (COG0780; EC 1.7.1.13): K6119_RS07580 (WP_221837639.1, 144 aa)
  7-aminomethyl-7-carbaguanine + 2 NADP(+) = 7-cyano-7-carbaguanine + 2 NADPH + 3 H(+)
- QueG, Epoxyqueuosine reductase QueG (queuosine biosynthesis) (COG1600; EC 1.17.99.6): K6119_RS14180 (WP_221832730.1, 307 aa)
  epoxyqueuosine(34) in tRNA + AH2 = queuosine(34) in tRNA + A + H2O
- SpoU, tRNA G18 (ribose-2'-O)-methylase SpoU (COG0566; EC 2.1.1.34): K6119_RS01055 (WP_221834411.1, 154 aa), K6119_RS03830 (WP_237828088.1, 224 aa), K6119_RS05000 (WP_221836012.1, 244 aa), K6119_RS06215 (WP_221836781.1, 253 aa), K6119_RS15455 (WP_221833118.1, 175 aa)
  guanosine(18) in tRNA + S-adenosyl-L-methionine = 2'-O-methylguanosine(18) in tRNA + S-adenosyl-L-homocysteine + H(+)
- TadA, tRNA(Arg) A34 adenosine deaminase TadA (COG0590; EC 3.5.4.33): K6119_RS12640 (WP_221832232.1, 147 aa), K6119_RS16310 (WP_221833380.1, 158 aa)
  adenosine(34) in tRNA + H2O + H(+) = inosine(34) in tRNA + NH4(+)
- RluF, tRNA(Tyr)-35 pseudouridylate synthase RluF (COG1187): K6119_RS10160 (WP_221838737.1, 279 aa), K6119_RS11190 (WP_221838893.1, 191 aa)
- Tgt, Queuine/archaeosine tRNA-ribosyltransferase (COG0343; EC 2.4.2.29): K6119_RS16810 (WP_221833537.1, 376 aa)
  7-aminomethyl-7-carbaguanine + guanosine(34) in tRNA = 7-aminomethyl-7-carbaguanosine(34) in tRNA + guanine
- TilS, tRNA(Ile)-lysidine synthase TilS/MesJ or tRNA-C32 2-thiocytidine synthase TtcA (COG0037; EC 6.3.4.19;EC 2.8.1.-): K6119_RS01050 (WP_221834412.1, 276 aa), K6119_RS05855 (WP_221836524.1, 436 aa)
  cytidine(34) in tRNA(Ile2) + L-lysine + ATP = lysidine(34) in tRNA(Ile2) + AMP + diphosphate + H(+)
- TrmA, tRNA/tmRNA/rRNA uracil-C5-methylase, TrmA/RlmC/RlmD family (COG2265; EC 2.1.1.35;EC 2.1.1.189;EC 2.1.1.190): K6119_RS03050 (WP_221833796.1, 475 aa)
  uridine(54) in tRNA + S-adenosyl-L-methionine = 5-methyluridine(54) in tRNA + S-adenosyl-L-homocysteine + H(+); uridine(747) in 23S rRNA + S-adenosyl-L-methionine = 5-methyluridine(747) in 23S rRNA + S-adenosyl-L-homocysteine + H(+); uridine(1939) in 23S rRNA + S-adenosyl-L-methionine = 5-methyluridine(1939) in 23S rRNA + S-adenosyl-L-homocysteine + H(+)
- CmoB, tRNA-U34 carboxymethyltransferase CmoB (COG0500; EC 2.5.1.-): K6119_RS03040 (WP_221833799.1, 189 aa)
- CmoM, tRNA-U34 5-carboxymethoxyuridine methylase CmoM (COG2227; EC:2.1.1.-): K6119_RS04525 (WP_221835789.1, 293 aa), K6119_RS05525 (WP_221836281.1, 242 aa), K6119_RS17360 (WP_221835158.1, 235 aa)
- TapT, tRNA-U47 aminocarboxypropyltransferase TapT (COG1187; EC:2.5.1.25): K6119_RS10160 (WP_221838737.1, 279 aa), K6119_RS11190 (WP_221838893.1, 191 aa)
  a uridine in tRNA + S-adenosyl-L-methionine = a 3-[(3S)-3-amino-3-carboxypropyl]uridine in tRNA + S-methyl-5'-thioadenosine + H(+)
- TrmN6, tRNA1(Val) A37 N6-methylase TrmN6 (COG4123; EC 2.1.1.223): K6119_RS19105 (WP_221834676.1, 243 aa)
  adenosine(37) in tRNA1(Val) + S-adenosyl-L-methionine = N(6)-methyladenosine(37) in tRNA1(Val) + S-adenosyl-L-homocysteine + H(+)
- TrmR, tRNA 5-hydroxyU34 O-methylase TrmR/YrrM (COG4122; EC 2.1.1.-): K6119_RS03350 (WP_221835333.1, 213 aa), K6119_RS06365 (WP_221836878.1, 264 aa)
- Trm14, tRNA-G6 N2-methylase Trm14 (COG0116; EC 2.1.1.256): K6119_RS00310 (WP_221834555.1, 384 aa)
  guanosine(6) in tRNA + S-adenosyl-L-methionine = N(2)-methylguanosine(6) in tRNA + S-adenosyl-L-homocysteine + H(+)
- TruA, tRNA-U38,U39,U40 pseudouridine synthase TruA (COG0101; EC 5.4.99.12): K6119_RS16775 (WP_221833530.1, 246 aa)
  uridine(38/39/40) in tRNA = pseudouridine(38/39/40) in tRNA
- TruB, tRNA-U55 pseudouridine synthase TruB (COG0130; EC 5.4.99.25): K6119_RS14300 (WP_221832777.1, 234 aa)
  uridine(55) in tRNA = pseudouridine(55) in tRNA
Not found in this genome: TcdA (COG1179), Bud32 (COG3642), Pcc1 (COG2892), Trm11 (COG1041), QueC (COG0603), CCA1 (COG1746), Cgi121 (COG1617), Gcd14 (COG2519), Pus10 (COG1258), SEN2 (COG1676), SelU (COG2603), Tan1 (COG1818), Thg1 (COG4021), TiaS (COG1571), TmcA (COG1444), TmcAL (COG1323), Trl1 (COG5324), Trm4 (COG0144), Trm5 (COG2520), Trm7 (COG0293), TrmFO (COG1206), TrmJ (COG0565), Dcm (COG0270), TrmK (COG2384), TrmL (COG0219), TrmO (COG1720), TrmY (COG1901), Trm1 (COG1867), Trm10 (COG2419), TruD (COG0585), Tyw1 (COG0731), Tyw3 (COG1590),  (COG2117)
